One subsystem of AGORA2 Atopobium vaginae CMW7778A, a genome-scale metabolic model of Atopobium vaginae CMW7778A, version 2.01: 3 reactions and 3 genes.

1. Phosphoglycolate Phosphatase, EC 3.1.3.18
   2-phosphonatoglycolate(3-) + Water -> glycolate + hydrogenphosphate  (cytosol)
   Genes: HMPREF3232_RS02590 or HMPREF3232_RS04860

2. tartronate semialdehyde reductase irreversible
   2-Hydroxy-3-oxopropanoate + proton + Nicotinamide adenine dinucleotide - reduced -> D-glycerate + Nicotinamide adenine dinucleotide  (cytosol)
   Genes: HMPREF3232_RS04995

3. tartronate semialdehyde reductase, NADP, EC 1.1.1.60
   2-Hydroxy-3-oxopropanoate + proton + Nicotinamide adenine dinucleotide phosphate - reduced <-> D-glycerate + Nicotinamide adenine dinucleotide phosphate  (cytosol)
   Genes: HMPREF3232_RS04995

Subsystem: Glyoxylate and dicarboxylate metabolism